Organism: Chamaesiphon minutus PCC 6605, genome GCF_000317145.1 (Cyanobacteriota); 5 of 10 orthologous groups of one pathway present.

- ThrA, Homoserine dehydrogenase (COG0460; EC 1.1.1.3): CHA6605_RS27505 (WP_015162631.1, 436 aa)
- MET2, Homoserine O-acetyltransferase (COG2021; EC 2.3.1.31): CHA6605_RS01365 (WP_015157759.1, 346 aa)
- MetH1, Methionine synthase I (cobalamin-dependent), methyltransferase domain (COG0646; EC 2.1.1.13): CHA6605_RS17210 (WP_015160688.1, 1185 aa)
- MetH2, Methionine synthase I, cobalamin-binding domain (COG1410; EC 2.1.1.13): CHA6605_RS17210 (WP_015160688.1, 1185 aa), CHA6605_RS17220 (WP_041548217.1, 63 aa)
- MetK, S-adenosylmethionine synthetase (COG0192; EC 2.5.1.6): CHA6605_RS25355 (WP_015162226.1, 419 aa)
Not found in this genome: MetA (COG1897), MetC (COG0626), MET17 (COG2873), MetE (COG0620), MetK2 (COG1812)

Pathway or system: Methionine biosynthesis.
